A KEGG organism pathway
Organism: Delftia sp. Cs1-4 (Prokaryotes > Bacteria > Betaproteobacteria > Delftia)
Derived from the reference map by orthology, which does not show that the pathway is active here.

## Reactions
* Ethylbenzene => Styrene. Ethylbenzene <=> Styrene + 2 H+ (R05424, EC 1.14.12.12). Catalysed by naphthalene 1,2-dioxygenase subunit alpha: DelCs14_1743.
* Ethylbenzene => (S)-1-Phenylethanol. Ethylbenzene + Oxygen + NADH + H+ <=> (S)-1-Phenylethanol + NAD+ + H2O (R05425, EC 1.14.12.12). Catalysed by naphthalene 1,2-dioxygenase subunit alpha: DelCs14_1743.
* Acetophenone => 2-Hydroxyacetophenone. 2 Acetophenone + Oxygen <=> 2 2-Hydroxyacetophenone (R05427, EC 1.14.12.12). Catalysed by naphthalene 1,2-dioxygenase subunit alpha: DelCs14_1743.
* Benzoylacetyl-CoA => Acetyl-CoA + Benzoyl-CoA. Benzoylacetyl-CoA + CoA <=> Benzoyl-CoA + Acetyl-CoA (R05506, EC 2.3.1.16). Catalysed by acetyl-CoA acyltransferase: DelCs14_2037, DelCs14_3455, DelCs14_5118, DelCs14_5173, DelCs14_5833.
* (S)-1-Phenylethanol => Acetophenone. (S)-1-Phenylethanol + Oxygen + NADH + H+ <=> Acetophenone + NAD+ + 2 H2O (R05426, EC 1.14.12.12). Catalysed by naphthalene 1,2-dioxygenase subunit alpha: DelCs14_1743.
* 3-Ethylcatechol => 2-Hydroxy-6-oxo-octa-2,4-dienoate. 3-Ethylcatechol + Oxygen <=> 2-Hydroxy-6-oxo-octa-2,4-dienoate + H+ (R05416, EC 1.13.11.-). Catalysed by 2,3-dihydroxyethylbenzene 1,2-dioxygenase: DelCs14_1754.

Name of this pathway: Ethylbenzene degradation - Delftia sp. Cs1-4
KEGG pathway del00642
Class: Metabolism > Xenobiotics biodegradation and metabolism
